Organism: Parazoarcus communis. Proteins placed by automatic annotation (unreviewed entries).

Member: D-alanine--D-alanine ligase (EC 6.3.2.4). Genes: ddl (CEW83_18430, A0A2U8GUM1)
  2 D-alanine + ATP = D-alanyl-D-alanine + ADP + phosphate + H(+) [RHEA:11224]
Member: UDP-N-acetylmuramate dehydrogenase (EC 1.3.1.98). Genes: murB (CEW83_17545, A0A2U8GTS1)
  UDP-N-acetyl-alpha-D-muramate + NADP(+) = UDP-N-acetyl-3-O-(1-carboxyvinyl)-alpha-D-glucosamine + NADPH + H(+) [RHEA:12248]
Member: glutamate racemase (EC 5.1.1.3). Genes: murI (CEW83_09950, A0A2U8GSK7)
  L-glutamate = D-glutamate [RHEA:12813]
Member: UDP-N-acetylmuramoyl-L-alanine--D-glutamate ligase (EC 6.3.2.9). Genes: murD (CEW83_18410, A0A2U8GTB8)
  UDP-N-acetyl-alpha-D-muramoyl-L-alanine + D-glutamate + ATP = UDP-N-acetyl-alpha-D-muramoyl-L-alanyl-D-glutamate + ADP + phosphate + H(+) [RHEA:16429]
Member: UDP-N-acetylglucosamine 1-carboxyvinyltransferase (EC 2.5.1.7). Genes: murA (CEW83_10840, A0A2U8GPN7)
  phosphoenolpyruvate + UDP-N-acetyl-alpha-D-glucosamine = UDP-N-acetyl-3-O-(1-carboxyvinyl)-alpha-D-glucosamine + phosphate [RHEA:18681]
Member: UDP-N-acetylmuramate--L-alanine ligase (EC 6.3.2.8). Genes: murC (CEW83_18425, A0A2U8GTG2)
  UDP-N-acetyl-alpha-D-muramate + L-alanine + ATP = UDP-N-acetyl-alpha-D-muramoyl-L-alanine + ADP + phosphate + H(+) [RHEA:23372]
Member: UDP-N-acetylmuramoyl-L-alanyl-D-glutamate--2,6-diaminopimelate ligase (EC 6.3.2.13). Genes: murE (CEW83_18395, A0A2U8GXW9)
  UDP-N-acetyl-alpha-D-muramoyl-L-alanyl-D-glutamate + meso-2,6-diaminopimelate + ATP = UDP-N-acetyl-alpha-D-muramoyl-L-alanyl-gamma-D-glutamyl-meso-2,6-diaminopimelate + ADP + phosphate + H(+) [RHEA:23676]
Member: peptidoglycan glycosyltransferase (EC 2.4.99.28). Genes: mtgA (CEW83_13245, A0A2U8GRC7), CEW83_12505 (A0A2U8GSF3), mrdB (CEW83_15215, A0A2U8GT24), ftsW (CEW83_18415, A0A2U8GU79)
  [GlcNAc-(1->4)-Mur2Ac(oyl-L-Ala-gamma-D-Glu-L-Lys-D-Ala-D-Ala)](n)-di-trans,octa-cis-undecaprenyl diphosphate + beta-D-GlcNAc-(1->4)-Mur2Ac(oyl-L-Ala-gamma-D-Glu-L-Lys-D-Ala-D-Ala)-di-trans,octa-cis-undecaprenyl diphosphate = [GlcNAc-(1->4)-Mur2Ac(oyl-L-Ala-gamma-D-Glu-L-Lys-D-Ala-D-Ala)](n+1)-di-trans,octa-cis-undecaprenyl diphosphate + di-trans,octa-cis-undecaprenyl diphosphate + H(+) [RHEA:23708]
Member: UDP-N-acetylmuramoyl-tripeptide--D-alanyl-D-alanine ligase (EC 6.3.2.10). Genes: murF (CEW83_18400, A0A2U8GTC5)
  D-alanyl-D-alanine + UDP-N-acetyl-alpha-D-muramoyl-L-alanyl-gamma-D-glutamyl-meso-2,6-diaminopimelate + ATP = UDP-N-acetyl-alpha-D-muramoyl-L-alanyl-gamma-D-glutamyl-meso-2,6-diaminopimeloyl-D-alanyl-D-alanine + ADP + phosphate + H(+) [RHEA:28374]
Member: phospho-N-acetylmuramoyl-pentapeptide-transferase (EC 2.7.8.13). Genes: mraY (CEW83_18405, A0A2U8GU12)
  UDP-N-acetyl-alpha-D-muramoyl-L-alanyl-gamma-D-glutamyl-meso-2,6-diaminopimeloyl-D-alanyl-D-alanine + di-trans,octa-cis-undecaprenyl phosphate = di-trans,octa-cis-undecaprenyl diphospho-N-acetyl-alpha-D-muramoyl-L-alanyl-D-glutamyl-meso-2,6-diaminopimeloyl-D-alanyl-D-alanine + UMP [RHEA:28386]
Member: undecaprenyldiphospho-muramoylpentapeptide beta-N-acetylglucosaminyltransferase (EC 2.4.1.227). Genes: murG (CEW83_18420, A0A2U8GTP5)
  di-trans,octa-cis-undecaprenyl diphospho-N-acetyl-alpha-D-muramoyl-L-alanyl-D-glutamyl-meso-2,6-diaminopimeloyl-D-alanyl-D-alanine + UDP-N-acetyl-alpha-D-glucosamine = di-trans,octa-cis-undecaprenyl diphospho-[N-acetyl-alpha-D-glucosaminyl-(1->4)]-N-acetyl-alpha-D-muramoyl-L-alanyl-D-glutamyl-meso-2,6-diaminopimeloyl-D-alanyl-D-alanine + UDP + H(+) [RHEA:31227]
Other members. Genes: CEW83_01890 (A0A2U8GKP1), CEW83_03920 (A0A2U8GNB7), mviN (CEW83_08050, A0A2U8GNH2), CEW83_15225 (A0A2U8GSI7), ftsI (CEW83_18390, A0A2U8GV96), mrdA (CEW83_15210, A0A2U8GZ77)

Pathway: peptidoglycan biosynthesis (cell wall biogenesis) in Parazoarcus communis.
